Organism: Homo sapiens
Evidence: text mining, prediction, high-throughput screens or automatic expansion of pathway diagrams; not curated as such by hand

Text-mined or predicted regulation:
1. Transcription factors without a cited paper, each regulates transcription of [this gene product]: CEBPA, CTCF, EGR1, ESR1, FOXA1, GATA2, GATA3, HIF1A, HNF4A, MITF, STAT1, TFAP2C [PAZAR, DoRothEA confidence D]; CEBPB, FOXO1, HMBOX1, KLF4, NANOG, NFE2L2, NFIC, NR3C1, OTX2, PBX3, RELA, RUNX2, TEAD1, THAP1, VDR, XBP1 [ReMap, DoRothEA confidence D]; DUX4 [HOCOMOCO, JASPAR, ReMap, DoRothEA confidence C]; EP300, MAX, RAD21, SP1 [ENCODE-distal]; ETS1 [ARACNe-GTEx, PAZAR, ReMap, DoRothEA confidence B]; FOS [HOCOMOCO, PAZAR, DoRothEA confidence C]; RXRA [ARACNe-GTEx, ReMap, DoRothEA confidence C]; TEAD4 [JASPAR, ReMap, DoRothEA confidence C]

Target: RAI14
Identifier: Q9P0K7
Protein name: Ankycorbin